Pathway: Glycerophospholipid metabolism - Paramacrobiotus metropolitanus
KEGG pathway pmeo00564
Organism: Paramacrobiotus metropolitanus (Eukaryotes > Animals > other Ecdysozoa > Tardigrades)
Projected from a reference pathway through KEGG orthologs, so not all of it need apply to this organism.
Only part of this genome's gene assignments is listed here.
Class: Metabolism > Lipid metabolism

[Phosphatidylethanolamine (PE) biosynthesis, ethanolamine => PE (module M00092, complete in this genome)]
1) Ethanolamine => Ethanolamine phosphate. Reaction R01468.
2) Ethanolamine phosphate => CDP-ethanolamine. CTP + Ethanolamine phosphate <=> Diphosphate + CDP-ethanolamine (R02038, EC 2.7.7.14). Catalysed by ethanolamine-phosphate cytidylyltransferase: 129600685.
3) CDP-ethanolamine => Phosphatidylethanolamine. CDP-ethanolamine + 1,2-Diacyl-sn-glycerol <=> CMP + Phosphatidylethanolamine (R02057, EC 2.7.8.1). Catalysed by choline/ethanolamine phosphotransferase: 129588694.

[Phosphatidylcholine (PC) biosynthesis, choline => PC (module M00090, partly present)]
1) Choline => Choline phosphate. Reaction R01021.
2) Choline phosphate => CDP-choline. CTP + Choline phosphate <=> Diphosphate + CDP-choline (R01890, EC 2.7.7.15). Catalysed by choline-phosphate cytidylyltransferase: 129600187.
3) CDP-choline => Phosphatidylcholine. CDP-choline + 1,2-Diacyl-sn-glycerol <=> CMP + Phosphatidylcholine (R01321, EC 2.7.8.2). Catalysed by choline/ethanolamine phosphotransferase: 129588694.

[Further reactions]
- Phosphatidate => CDP-diacylglycerol. CTP + Phosphatidate <=> Diphosphate + CDP-diacylglycerol (R01799, EC 2.7.7.41). Catalysed by phosphatidate cytidylyltransferase: 129584887.
- Choline => Acetylcholine. Acetyl-CoA + Choline <=> CoA + Acetylcholine (R01023, EC 2.3.1.6). Catalysed by choline O-acetyltransferase: 129591546.
- Acetylcholine => Choline. Acetylcholine + H2O <=> Choline + Acetate (R01026, EC 3.1.1.7). Catalysed by acetylcholinesterase: 129593599.
- Phosphatidylcholine => Phosphatidate. Phosphatidylcholine + H2O <=> Phosphatidate + Choline (R01310, EC 3.1.4.4). Catalysed by phospholipase D1/2: 129591113, 129593284, 129597089.
- Phosphatidate => 1,2-Diacyl-sn-glycerol. Phosphatidate + H2O <=> 1,2-Diacyl-sn-glycerol + Orthophosphate (R02239, EC 3.1.3.4). Catalysed by phospholipid phosphatase: 129594735; phosphatidate phosphatase LPIN: 129593482.
- 1,2-Diacyl-sn-glycerol => Phosphatidate. ATP + 1,2-Diacyl-sn-glycerol <=> ADP + Phosphatidate (R02240, EC 2.7.1.107). Catalysed by diacylglycerol kinase (ATP): 129583641, 129593459.
- Phosphatidylcholine => 1-Acyl-sn-glycero-3-phosphocholine. Phosphatidylcholine + H2O <=> 1-Acyl-sn-glycero-3-phosphocholine + Fatty acid (R01315, EC 3.1.1.4). Catalysed by calcium-independent phospholipase A2: 129586145, 129586944.
- 1-Acyl-sn-glycero-3-phosphocholine => sn-Glycero-3-phosphocholine. 1-Acyl-sn-glycero-3-phosphocholine + H2O <=> sn-Glycero-3-phosphocholine + Fatty acid (R02746, EC 3.1.1.5). Catalysed by lysophospholipase I: 129587521.
- sn-Glycero-3-phosphocholine => sn-Glycerol 3-phosphate + Choline. sn-Glycero-3-phosphocholine + H2O <=> Choline + sn-Glycerol 3-phosphate (R01030, EC 3.1.4.2). Catalysed by glycerophosphocholine phosphodiesterase GPCPD1: 129590533.
- sn-Glycerol 3-phosphate <=> Glycerone phosphate. sn-Glycerol 3-phosphate + NAD+ <=> Glycerone phosphate + NADH + H+ (R00842, EC 1.1.1.8). Catalysed by glycerol-3-phosphate dehydrogenase (NAD+): 129588005, 129599697.
- Glycerone phosphate => Acylglycerone phosphate. Acyl-CoA + Glycerone phosphate <=> CoA + Acylglycerone phosphate (R01013, EC 2.3.1.42). Catalysed by glyceronephosphate O-acyltransferase: 129594201.
- 1-Acyl-sn-glycerol 3-phosphate => Phosphatidate. Phosphatidate + CoA <=> 1-Acyl-sn-glycerol 3-phosphate + Acyl-CoA (R02241, EC 2.3.1.51). Catalysed by lysophosphatidate acyltransferase: 129582322; lysocardiolipin and lysophospholipid acyltransferase: 129602585; lysophospholipid acyltransferase 1/2: 129593090; lysophosphatidic acid acyltransferase / lysophosphatidylinositol acyltransferase: 129589267; lysophosphatidiate acyltransferase: 129597059.
- Phosphatidylethanolamine => Phosphatidate. Phosphatidylethanolamine + H2O <=> Ethanolamine + Phosphatidate (R02051, EC 3.1.4.4). Catalysed by phospholipase D1/2: 129591113, 129593284, 129597089.
- Phosphatidylethanolamine => Ethanolamine phosphate + 1,2-Diacyl-sn-glycerol. Phosphatidylethanolamine + H2O <=> 1,2-Diacyl-sn-glycerol + Ethanolamine phosphate (R02052, EC 3.1.4.62). Catalysed by ceramide phosphoethanolamine synthase / phosphatidylethanolamine phospholipase C: 129589141.
- Ethanolamine phosphate => Acetaldehyde. Ethanolamine phosphate + H2O <=> Acetaldehyde + Ammonia + Orthophosphate (R00748, EC 4.2.3.2). Catalysed by ethanolamine-phosphate phospho-lyase: 129584951.
- Phosphatidylethanolamine => 1-Acyl-sn-glycero-3-phosphoethanolamine. Phosphatidylethanolamine + H2O <=> 1-Acyl-sn-glycero-3-phosphoethanolamine + Fatty acid (R02053, EC 3.1.1.4). Catalysed by calcium-independent phospholipase A2: 129586145, 129586944.
- 1-Acyl-sn-glycero-3-phosphoethanolamine => sn-Glycero-3-phosphoethanolamine. 1-Acyl-sn-glycero-3-phosphoethanolamine + H2O <=> Fatty acid + sn-Glycero-3-phosphoethanolamine (R03416, EC 3.1.1.5). Catalysed by lysophospholipase I: 129587521.
- sn-Glycero-3-phosphoethanolamine => Ethanolamine + sn-Glycerol 3-phosphate. sn-Glycero-3-phosphoethanolamine + H2O <=> Ethanolamine + sn-Glycerol 3-phosphate (R01470, EC 3.1.4.2). Catalysed by glycerophosphocholine phosphodiesterase GPCPD1: 129590533.
- 1-Acyl-sn-glycero-3-phosphoethanolamine => Phosphatidylethanolamine. Phosphatidylethanolamine + CoA <=> 1-Acyl-sn-glycero-3-phosphoethanolamine + Acyl-CoA (R04480, EC 2.3.1.23). Catalysed by lysophospholipid acyltransferase 1/2: 129593090.
- Phosphatidylethanolamine => Phosphatidylserine. Phosphatidylethanolamine + L-Serine <=> Phosphatidylserine + Ethanolamine (R07376, EC 2.7.8.29). Catalysed by phosphatidylserine synthase 2: 129586129.
- CDP-diacylglycerol => Phosphatidylglycerophosphate. CDP-diacylglycerol + sn-Glycerol 3-phosphate <=> CMP + Phosphatidylglycerophosphate (R01801, EC 2.7.8.5). Catalysed by CDP-diacylglycerol---glycerol-3-phosphate 3-phosphatidyltransferase: 129584119.
- CDP-diacylglycerol + Phosphatidylglycerol => Cardiolipin. Phosphatidylglycerol + CDP-diacylglycerol <=> Cardiolipin + CMP (R02030, EC 2.7.8.41). Catalysed by cardiolipin synthase (CMP-forming): 129595742.
- Monolysocardiolipin => Cardiolipin. Acyl-CoA + Monolysocardiolipin <=> CoA + Cardiolipin (R09037, EC 2.3.1.-). Catalysed by monolysocardiolipin acyltransferase: 129588912; lysocardiolipin and lysophospholipid acyltransferase: 129602585.
- CDP-diacylglycerol => 1-Phosphatidyl-D-myo-inositol. CDP-diacylglycerol + myo-Inositol <=> CMP + 1-Phosphatidyl-D-myo-inositol (R01802, EC 2.7.8.11). Catalysed by CDP-diacylglycerol--inositol 3-phosphatidyltransferase: 129588470.
- 1-Acylglycerophosphoinositol => 1-Phosphatidyl-D-myo-inositol. Acyl-CoA + 1-Acylglycerophosphoinositol <=> CoA + 1-Phosphatidyl-D-myo-inositol (R09034, EC 2.3.1.-). Catalysed by lysocardiolipin and lysophospholipid acyltransferase: 129602585; lysophospholipid acyltransferase 7: 129587625; lysophosphatidic acid acyltransferase / lysophosphatidylinositol acyltransferase: 129589267.
- 1-Acyl-sn-glycero-3-phosphoserine => Phosphatidylserine. Acyl-CoA + 1-Acyl-sn-glycero-3-phosphoserine <=> CoA + Phosphatidylserine (R09035, EC 2.3.1.-). Catalysed by lysophospholipid acyltransferase 1/2: 129593090.
- 1-Acyl-sn-glycero-3-phosphoglycerol => Phosphatidylglycerol. Acyl-CoA + 1-Acyl-sn-glycero-3-phosphoglycerol <=> CoA + Phosphatidylglycerol (R09036, EC 2.3.1.-). Catalysed by lysocardiolipin and lysophospholipid acyltransferase: 129602585.

[Modules complete in this genome]
- Phosphatidylethanolamine (PE) biosynthesis, ethanolamine => PE (M00092)
